Organism: Staphylococcus carnosus subsp. carnosus TM300. Proteins placed by automatic annotation (unreviewed entries).

Sub-pathway: phosphatidylglycerol from CDP-diacylglycerol
Step 1 of 2: CDP-diacylglycerol--glycerol-3-phosphate 1-phosphatidyltransferase (EC 2.7.8.5). Genes: pgsA (Sca_0924, B9DPC3)
  a CDP-1,2-diacyl-sn-glycerol + sn-glycerol 3-phosphate = a 1,2-diacyl-sn-glycero-3-phospho-(1'-sn-glycero-3'-phosphate) + CMP + H(+) [RHEA:12593]

Pathway: phosphatidylglycerol biosynthesis (phospholipid metabolism) in Staphylococcus carnosus subsp. carnosus TM300.
